Glycine biosynthesis in Cerasibacillus quisquiliarum

Class: Amino-acid biosynthesis. Proteins placed by automatic annotation (unreviewed entries).

Sub-pathway: glycine from L-serine
Step 1 of 1: glycine hydroxymethyltransferase (EC 2.1.2.1). Genes: glyA (CQU01_23110, A0A511V2V4)
  (6R)-5,10-methylene-5,6,7,8-tetrahydrofolate + glycine + H2O = (6S)-5,6,7,8-tetrahydrofolate + L-serine [RHEA:15481]
